A KEGG organism pathway
Organism: Geomonas paludis (Prokaryotes > Bacteria > Thermodesulfobacteriota > Geomonas)
Derived from the reference map by orthology, which does not show that the pathway is active here.

## Reaction sequence 1 (genes listed for only part of it)
Step 1: GTP => Formamidopyrimidine nucleoside triphosphate. GTP + H2O <=> Formamidopyrimidine nucleoside triphosphate (R00428, EC 3.5.4.16). Catalysed by GTP cyclohydrolase IB: folE2 (M1B72_02145), folE2 (M1B72_02675).
Step 2: Formamidopyrimidine nucleoside triphosphate => 2,5-Diaminopyrimidine nucleoside triphosphate. Formamidopyrimidine nucleoside triphosphate + H2O <=> 2,5-Diaminopyrimidine nucleoside triphosphate + Formate (R05046, EC 3.5.4.16). Catalysed by GTP cyclohydrolase IB: folE2.
Step 3: 2,5-Diaminopyrimidine nucleoside triphosphate <=> 2,5-Diamino-6-(5'-triphosphoryl-3',4'-trihydroxy-2'-oxopentyl)-amino-4-oxopyrimidine (R05048, EC 3.5.4.16). Catalysed by GTP cyclohydrolase IB: folE2.
Step 4: 2,5-Diamino-6-(5'-triphosphoryl-3',4'-trihydroxy-2'-oxopentyl)-amino-4-oxopyrimidine => 7,8-Dihydroneopterin 3'-triphosphate. 7,8-Dihydroneopterin 3'-triphosphate + H2O <=> 2,5-Diamino-6-(5'-triphosphoryl-3',4'-trihydroxy-2'-oxopentyl)-amino-4-oxopyrimidine (R04639, EC 3.5.4.16). Catalysed by GTP cyclohydrolase IB: folE2.
Step 5: 7,8-Dihydroneopterin 3'-triphosphate => Dihydroneopterin phosphate. Reaction R04638. No gene is listed for this step.
Step 6: Dihydroneopterin phosphate => 7,8-Dihydroneopterin. Reaction R04621. No gene is listed for this step.
Step 7: 7,8-Dihydroneopterin => 6-(Hydroxymethyl)-7,8-dihydropterin. Reaction R03504. No gene is listed for this step.
Step 8: 6-(Hydroxymethyl)-7,8-dihydropterin => 6-Hydroxymethyl-7,8-dihydropterin diphosphate. ATP + 6-(Hydroxymethyl)-7,8-dihydropterin <=> AMP + 6-Hydroxymethyl-7,8-dihydropterin diphosphate (R03503, EC 2.7.6.3). Catalysed by 2-amino-4-hydroxy-6-hydroxymethyldihydropteridine diphosphokinase: folK (M1B72_18645).
Step 9: From the product of step 7: 6-(Hydroxymethyl)-7,8-dihydropterin => Dihydropteroate. 6-(Hydroxymethyl)-7,8-dihydropterin + 4-Aminobenzoate <=> Dihydropteroate + H2O (R03066, EC 2.5.1.15). Catalysed by dihydropteroate synthase: folP (M1B72_13285).
Step 10: From the product of step 8: 6-Hydroxymethyl-7,8-dihydropterin diphosphate => Dihydropteroate. 6-Hydroxymethyl-7,8-dihydropterin diphosphate + 4-Aminobenzoate <=> Diphosphate + Dihydropteroate (R03067, EC 2.5.1.15). Catalysed by dihydropteroate synthase: folP.
Step 11: Dihydropteroate => Dihydrofolate. ATP + Dihydropteroate + L-Glutamate <=> ADP + Orthophosphate + Dihydrofolate (R02237, EC 6.3.2.12, 6.3.2.17). Catalysed by dihydrofolate synthase / folylpolyglutamate synthase: M1B72_16950.
Step 12: Dihydrofolate <=> Tetrahydrofolate. Tetrahydrofolate + NAD+ <=> Dihydrofolate + NADH + H+ (R00936, EC 1.5.1.3). Catalysed by dihydrofolate reductase: M1B72_14185. Alternatively: Tetrahydrofolate + NADP+ <=> Dihydrofolate + NADPH + H+ (R00939, EC 1.5.1.3). Catalysed by dihydrofolate reductase: M1B72_14185.

## Reaction sequence 2 (genes listed for only part of it)
Step 1: GTP => Formamidopyrimidine nucleoside triphosphate. Reaction R00428 (folE2), as in step 1 of reaction sequence 1.
Step 2: Formamidopyrimidine nucleoside triphosphate => 2,5-Diaminopyrimidine nucleoside triphosphate. Reaction R05046 (folE2), as in step 2 of reaction sequence 1.
Step 3: 2,5-Diaminopyrimidine nucleoside triphosphate => 2,5-Diamino-6-(5'-triphosphoryl-3',4'-trihydroxy-2'-oxopentyl)-amino-4-oxopyrimidine. Reaction R05048 (folE2), as in step 3 of reaction sequence 1.
Step 4: 2,5-Diamino-6-(5'-triphosphoryl-3',4'-trihydroxy-2'-oxopentyl)-amino-4-oxopyrimidine => 7,8-Dihydroneopterin 3'-triphosphate. Reaction R04639 (folE2), as in step 4 of reaction sequence 1.
Step 5: 7,8-Dihydroneopterin 3'-triphosphate => 6-Carboxy-5,6,7,8-tetrahydropterin. 7,8-Dihydroneopterin 3'-triphosphate + H2O <=> 6-Carboxy-5,6,7,8-tetrahydropterin + Acetaldehyde + Triphosphate (R09959, EC 4.1.2.50). Catalysed by 6-pyruvoyltetrahydropterin/6-carboxytetrahydropterin synthase: queD (M1B72_02670), queD (M1B72_06290).
Step 6: 6-Carboxy-5,6,7,8-tetrahydropterin => 7-Carboxy-7-carbaguanine. 6-Carboxy-5,6,7,8-tetrahydropterin <=> 7-Carboxy-7-carbaguanine + Ammonia (R10002, EC 4.3.99.3). Catalysed by 7-carboxy-7-deazaguanine synthase: M1B72_06295.
Step 7: 7-Carboxy-7-carbaguanine => 7-Cyano-7-carbaguanine. 2 ATP + Ammonia + 7-Carboxy-7-carbaguanine <=> 2 AMP + 2 Diphosphate + 7-Cyano-7-carbaguanine (R09978, EC 6.3.4.20). Catalysed by 7-cyano-7-deazaguanine synthase: queC (M1B72_02140), queC (M1B72_02665).
Step 8: 7-Cyano-7-carbaguanine => 7-Aminomethyl-7-carbaguanine. Reaction R07605. No gene is listed for this step.

## Further reactions
GTP => 2,5-Diamino-6-(5-phospho-D-ribosylamino)pyrimidin-4(3H)-one. GTP + 4 H2O <=> Formate + 2,5-Diamino-6-(5-phospho-D-ribosylamino)pyrimidin-4(3H)-one + 2 Orthophosphate (R00425, EC 3.5.4.25). Catalysed by 3,4-dihydroxy 2-butanone 4-phosphate synthase / GTP cyclohydrolase II: M1B72_07085, M1B72_15305.
7,8-Dihydroneopterin 3'-triphosphate => 6-Pyruvoyltetrahydropterin. 7,8-Dihydroneopterin 3'-triphosphate <=> 6-Pyruvoyltetrahydropterin + Triphosphate (R04286, EC 4.2.3.12). Catalysed by 6-pyruvoyltetrahydropterin/6-carboxytetrahydropterin synthase: queD.
GTP => (8S)-3',8-Cyclo-7,8-dihydroguanosine 5'-triphosphate. GTP + S-Adenosyl-L-methionine + Reduced acceptor <=> (8S)-3',8-Cyclo-7,8-dihydroguanosine 5'-triphosphate + 5'-Deoxyadenosine + L-Methionine + Acceptor (R09394, EC 4.1.99.22). Catalysed by GTP 3',8-cyclase: moaA (M1B72_06480), moaA (M1B72_10325).
(8S)-3',8-Cyclo-7,8-dihydroguanosine 5'-triphosphate => Precursor Z. (8S)-3',8-Cyclo-7,8-dihydroguanosine 5'-triphosphate + H2O <=> Precursor Z + Diphosphate (R11372, EC 4.6.1.17). Catalysed by cyclic pyranopterin monophosphate synthase: moaC (M1B72_10315).
Adenylated molybdopterin => Molybdoenzyme molybdenum cofactor. Adenylated molybdopterin + Molybdate <=> Molybdoenzyme molybdenum cofactor + AMP + H2O (R09735, EC 2.10.1.1). Catalysed by molybdopterin molybdotransferase: M1B72_06455, M1B72_10320, M1B72_14855.
4-(beta-D-Ribofuranosyl)aniline 5'-phosphate + 6-Hydroxymethyl-7,8-dihydropterin diphosphate => N-[(7,8-Dihydropterin-6-yl)methyl]-4-(beta-D-ribofuranosyl)aniline 5'-phosphate. 6-Hydroxymethyl-7,8-dihydropterin diphosphate + 4-(beta-D-Ribofuranosyl)aniline 5'-phosphate <=> N-[(7,8-Dihydropterin-6-yl)methyl]-4-(beta-D-ribofuranosyl)aniline 5'-phosphate + Diphosphate (R10339, EC 2.5.1.105). Catalysed by 7,8-dihydropterin-6-yl-methyl-4-(beta-D-ribofuranosyl)aminobenzene 5'-phosphate synthase: M1B72_01370.
Dihydrofolate <=> Folate. Dihydrofolate + NAD+ <=> Folate + NADH + H+ (R02235, EC 1.5.1.3). Catalysed by dihydrofolate reductase: M1B72_14185.
Folate => Tetrahydrofolate. Tetrahydrofolate + 2 NAD+ <=> Folate + 2 NADH + 2 H+ (R00937, EC 1.5.1.3). Catalysed by dihydrofolate reductase: M1B72_14185.
Tetrahydrofolate <=> THF-L-glutamate. ATP + Tetrahydrofolate + L-Glutamate <=> ADP + Orthophosphate + THF-L-glutamate (R00942, EC 6.3.2.17). Catalysed by dihydrofolate synthase / folylpolyglutamate synthase: M1B72_16950.
Folate => Tetrahydrofolate. Tetrahydrofolate + 2 NADP+ <=> Folate + 2 NADPH + 2 H+ (R00940, EC 1.5.1.3). Catalysed by dihydrofolate reductase: M1B72_14185.
Dihydrofolate <=> Folate. Dihydrofolate + NADP+ <=> Folate + NADPH + H+ (R02236, EC 1.5.1.3). Catalysed by dihydrofolate reductase: M1B72_14185.
7,8-Dihydrobiopterin => Tetrahydrobiopterin. Tetrahydrobiopterin + NADP+ <=> 7,8-Dihydrobiopterin + NADPH + H+ (R11765, EC 1.5.1.3). Catalysed by dihydrofolate reductase: M1B72_14185.
Molybdoenzyme molybdenum cofactor => Guanylyl molybdenum cofactor. Molybdoenzyme molybdenum cofactor + GTP <=> Guanylyl molybdenum cofactor + Diphosphate (R11581, EC 2.7.7.77). Catalysed by molybdopterin-guanine dinucleotide biosynthesis protein: M1B72_15450.
Chorismate => 4-Amino-4-deoxychorismate. Chorismate + L-Glutamine <=> 4-Amino-4-deoxychorismate + L-Glutamate (R01716, EC 2.6.1.85). Catalysed by para-aminobenzoate synthetase / 4-amino-4-deoxychorismate lyase: pabB (M1B72_20080).
4-Amino-4-deoxychorismate => 4-Aminobenzoate. 4-Amino-4-deoxychorismate <=> 4-Aminobenzoate + Pyruvate (R05553, EC 4.1.3.38). Catalysed by para-aminobenzoate synthetase / 4-amino-4-deoxychorismate lyase: pabB.
THF-polyglutamate <=> THF-polyglutamate. ATP + THF-polyglutamate(n) + L-Glutamate <=> ADP + Orthophosphate + THF-polyglutamate(n+1) (R04241, EC 6.3.2.17). Catalysed by dihydrofolate synthase / folylpolyglutamate synthase: M1B72_16950.

Name of this pathway: Folate biosynthesis - Geomonas paludis
KEGG pathway gpl00790
Class: Metabolism > Metabolism of cofactors and vitamins
